Peptidoglycan recycling in Gillisella terrae

Class: Cell wall biogenesis. Proteins placed by automatic annotation (unreviewed entries).

Member: anhydro-N-acetylmuramic acid kinase (EC 2.7.1.170). Genes: anmK (E6C51_04920, A0A4S4A2N2)
  1,6-anhydro-N-acetyl-beta-muramate + ATP + H2O = N-acetyl-D-muramate 6-phosphate + ADP + H(+) [RHEA:24952]
